Organism: Succiniclasticum ruminis. Proteins placed by automatic annotation (unreviewed entries).

Sub-pathway: D-alanine from L-alanine
Step 1 of 1: alanine racemase (EC 5.1.1.1). Genes: SAMN04487864_104127 (A0A1G6KAU6)
  L-alanine = D-alanine [RHEA:20249]

Pathway: D-alanine biosynthesis (amino-acid biosynthesis) in Succiniclasticum ruminis.
